Photobacterium_phosphoreum_MAG_01__testmultiplegenomes_RAST_fbamodel_SEED_model (TheMEMOLab/SalmonMicrobialGenomeAtlas_SMGA): Pyruvate metabolism
Organism: Photobacterium phosphoreum
5 reactions and 5 genes.
The model file names no subsystems; reactions are grouped by the subsystem or pathway that their identifiers have in BiGG, VMH, KEGG or MetaCyc, so a group may be only a fragment of its pathway.

- Phosphate + Oxaloacetate + H+ ⇌ H2O + CO2 + Phosphoenolpyruvate in the cytosol_0. phosphate oxaloacetate carboxy lyase adding phosphatephosphoenolpyruvate forming (EC 4.1.1.31), encoded by Photobacterium_phosphoreum_MAG_01__testmultiplegenomes.RAST.CDS.197.
- H2O + (R)-S-Lactoylglutathione → GSH + H+ + D-Lactate in the cytosol_0. S Lactoylglutathione hydrolase (EC 3.1.2.6), encoded by Photobacterium_phosphoreum_MAG_01__testmultiplegenomes.RAST.CDS.631.
- CoA + Pyruvate → Acetyl-CoA + Formate in the cytosol_0. Acetyl-CoA:formate C-acetyltransferase (EC 2.3.1.54), encoded by Photobacterium_phosphoreum_MAG_01__testmultiplegenomes.RAST.CDS.1307.
- H2O + Acetyl-CoA + Glyoxalate → CoA + H+ + L-Malate in the cytosol_0. acetyl CoA glyoxylate C acetyltransferase thioester hydrolysing carboxymethyl forming (EC 2.3.3.9, 4.1.3.2), encoded by Photobacterium_phosphoreum_MAG_01__testmultiplegenomes.RAST.CDS.59.
- NAD + D-Lactaldehyde ⇌ NADH + H+ + 2-Oxopropanal in the cytosol_0. Lactaldehyde NAD plus oxidoreductase (EC 1.1.1.21, 1.1.1.78, 1.1.1.79), encoded by Photobacterium_phosphoreum_MAG_01__testmultiplegenomes.RAST.CDS.1103.

Genes: Photobacterium_phosphoreum_MAG_01__testmultiplegenomes.RAST.CDS.197, Photobacterium_phosphoreum_MAG_01__testmultiplegenomes.RAST.CDS.631, Photobacterium_phosphoreum_MAG_01__testmultiplegenomes.RAST.CDS.1307, Photobacterium_phosphoreum_MAG_01__testmultiplegenomes.RAST.CDS.59, Photobacterium_phosphoreum_MAG_01__testmultiplegenomes.RAST.CDS.1103